A KEGG organism pathway
Organism: Achromobacter insolitus (Prokaryotes > Bacteria > Betaproteobacteria > Achromobacter)
Derived from the reference map by orthology, which does not show that the pathway is active here.

Interactions and regulation (reference wiring, genes placed by orthology)
* Key: -> activation, -| inhibition, => induced expression, =| repressed expression, --- binding, -+- dissociation, ..> indirect effect, -/- lost interaction, ... state change.
* Magnesium sulfate is linked to BUW96_12935 [evgS] (relation type not given)
* BUW96_12935 [evgS] -> BUW96_12925 [evgA] (phosphorylation)
* Nicotinate is linked to BUW96_12935 [evgS] (relation type not given)
* BUW96_20445 [fimA] group (BUW96_20445 [fimA], BUW96_20535 [fimA], BUW96_28810 [fimA], BUW96_29165 [fimA]) is linked to Heparin (relation type not given)
* BUW96_07610 [fhaB] group (BUW96_07610 [fhaB], BUW96_08560 [fhaB], BUW96_10495 [fhaB], BUW96_29520 [fhaB]) is linked to Glycolipid (relation type not given)

Genes
* BUW96_20445: fimbrial protein [K07345]
* BUW96_20535: fimbrial protein [K07345]
* BUW96_28810: hypothetical protein [K07345]
* BUW96_29165: hypothetical protein [K07345]
* BUW96_12935: hypothetical protein [K07679; EC 2.7.13.3]
* BUW96_12925: DNA-binding response regulator [K07690]
* BUW96_28155: hypothetical protein [K12340]
* BUW96_21555: phospholipid:lipid A palmitoyltransferase [K12973; EC 2.3.1.251]
* BUW96_07610: hypothetical protein [K15125]
* BUW96_08560: hypothetical protein [K15125]
* BUW96_10495: hypothetical protein [K15125]
* BUW96_29520: hypothetical protein [K15125]

Name of this pathway: Pertussis - Achromobacter insolitus
KEGG pathway ais05133
Class: Human Diseases > Infectious disease: bacterial
